External stimuli response > light > UV-B light > transcriptional regulator (HY5)
Solanum lycopersicum, MapMan bin assignment (MapMan store resource 539)

Identifier: 26.1.3.2
Parent bin: External stimuli response > light > UV-B light

Genes assigned to this bin (1):
- HY5 (THY5 protein)
